Protein biosynthesis > translation initiation > Pre-Initiation Complex (PIC) module
Quercus lobata, MapMan bin assignment (PLAZA 5.0)

Identifier: 17.4.1
Parent bin: Protein biosynthesis > translation initiation
Child terms with annotated genes: Protein biosynthesis > translation initiation > Pre-Initiation Complex (PIC) module > eIF1 PIC assembly factor activity (8); Protein biosynthesis > translation initiation > Pre-Initiation Complex (PIC) module > eIF2 Met-tRNA binding factor activity (21); Protein biosynthesis > translation initiation > Pre-Initiation Complex (PIC) module > eIF3 mRNA-to-PIC binding complex (27)

Protein biosynthesis > translation initiation > Pre-Initiation Complex (PIC) module > eIF1 PIC assembly factor activity (8):
- LOC115954299 (eukaryotic translation initiation factor 1A-like)
- LOC115956092 (protein translation factor SUI1 homolog 1)
- LOC115957683 (protein translation factor SUI1 homolog 1-like)
- LOC115958525 (Translation initiation factor SUI1 family protein)
- LOC115987579 (eukaryotic translation initiation factor 1A)
- QL05p074956
- QL08p029774
- QL93p0073_0487

Protein biosynthesis > translation initiation > Pre-Initiation Complex (PIC) module > eIF2 Met-tRNA binding factor activity (21):
- LOC115980033 (Trimeric LpxA-like enzyme)
- QL01p049619
- LOC115951339 (eukaryotic translation initiation factor 2 subunit beta-like)
- QL10p048816
- LOC115994918 (translation initiation factor eIF-2B subunit beta-like)
- LOC115971406 (probable eukaryotic translation initiation factor 5-1)
- LOC115994956 (eukaryotic translation initiation factor 2 subunit gamma-like)
- QL03p032698
- LOC115981033 (transferases/nucleotidyltransferase)
- LOC115960843 (eukaryotic translation initiation factor 2 subunit alpha homolog)
- LOC115954068 (eukaryotic translation initiation factor 2B family protein / eIF-2B family protein)
- LOC115963407 (NagB/RpiA/CoA transferase-like superfamily protein)
- QL02p029270
- QL07p031835
- LOC115984418 (eukaryotic translation initiation factor 2 subunit beta-like)
- LOC115975742 (eukaryotic translation initiation factor 5-like)
- LOC115975832 (NagB/RpiA/CoA transferase-like superfamily protein)
- QL04p014453
- LOC115992565 (translation initiation factor eIF-2B subunit alpha-like)
- QL04p014818
- QL09p038205

Protein biosynthesis > translation initiation > Pre-Initiation Complex (PIC) module > eIF3 mRNA-to-PIC binding complex (27):
- QL93p2009_0049
- QL02p087594
- LOC115985593 (eukaryotic translation initiation factor 3 subunit G-like)
- QL06p003632
- QL06p027657
- EIF3E (eukaryotic translation initiation factor 3E)
- EIF3K (eukaryotic translation initiation factor 3K)
- LOC115981806 (eukaryotic translation initiation factor 3 subunit I-like)
- LOC115994204 (eukaryotic translation initiation factor 3 subunit D-like)
- QL04p014082
- LOC115958067 (eukaryotic translation initiation factor 3 subunit G-like)
- QL07p034910
- LOC115994446 (eukaryotic translation initiation factor 3 subunit D-like)
- LOC115953040 (eukaryotic translation initiation factor 3 subunit A-like)
- QL08p061462
- QL02p059987
- LOC115974801 (eukaryotic translation initiation factor 3 subunit B-like)
- LOC115976274 (eukaryotic translation initiation factor 3 subunit M-like)
- QL08p065006
- QL03p017837
- QL02p088243
- LOC115952679 (eukaryotic translation initiation factor 3 subunit C-like)
- QL04p014151
- LOC115986061 (eukaryotic translation initiation factor 3 subunit J-like)
- LOC115989738 (eukaryotic translation initiation factor 3 subunit A-like)
- LOC115971608 (RNA polymerase I-associated factor PAF67)
- LOC115972842 (eukaryotic translation initiation factor 3 subunit M-like)
